Archaeal ribosomal proteins in Domibacillus DTU 2020 1001157 1 SI ALB TIR 016

Genome GCF_032341995.1 (Bacilli); 1 of 33 orthologous groups present.

- Rpl7Ae, Ribosomal protein L7Ae (RNA K-turn-binding protein) (COG1358): RRU94_RS19420 (WP_242234465.1, 102 aa)
Not found in this genome: RPP1A (COG2058), RPL13 (COG4352), RPL14A (COG2163), RPL15A (COG1632), RPL18A (COG1727), RPL19A (COG2147), RPL20A (COG2157), RPL21A (COG2139), RPL24A (COG2075), RPL30E (COG1911), RPL31A (COG2097), Rpl32e (COG1717), RPL34A (COG2174), Rpl35A (COG2451), RPL43A (COG1997), RPL37A (COG2126), RPL39 (COG2167), RPL40A (COG1552), RPL42A (COG1631), RPS3A (COG1890), RPS4A (COG1471), RPS6A (COG2125), RPS8A (COG2007), RPS17A (COG1383), RPS19A (COG2238), RPS24A (COG2004), RPS25 (COG4901), RPS26B (COG4830), RPS27ae (COG1998), RPS27A (COG2051), RPS28A (COG2053), RPS30 (COG4919)
